XMP biosynthesis via de novo pathway in Phycicoccus duodecadis

Class: Purine metabolism. Proteins placed by automatic annotation (unreviewed entries).

Sub-pathway: XMP from IMP
Step 1 of 1: IMP dehydrogenase (EC 1.1.1.205). Genes: guaB (ATL31_2238, A0A2N3YKL0)
  IMP + NAD(+) + H2O = XMP + NADH + H(+) [RHEA:11708]
